XMP biosynthesis via de novo pathway in Deinococcus indicus

Class: Purine metabolism. Proteins placed by automatic annotation (unreviewed entries).

Sub-pathway: XMP from IMP
Step 1 of 1: IMP dehydrogenase (EC 1.1.1.205). Genes: guaB (CBQ26_02700, A0A246BNH8)
  IMP + NAD(+) + H2O = XMP + NADH + H(+) [RHEA:11708]
